A KEGG organism pathway
Organism: Cercocebus atys (sooty mangabey) (Eukaryotes > Animals > Mammals > Primates)
Genes are placed on KEGG's reference pathway by orthology. The organism may not use every step.

Interactions and regulation (reference wiring, genes placed by orthology):
- SHH inhibits PTCH1.
- TP53 has lost its interaction with CDKN1A, GADD45G/GADD45B/GADD45A, BAX, BAK1, DDB2 and POLK.
- SMO activates SUFU.
- SUFU has lost its interaction with GLI1/GLI2/GLI3.
- GLI1/GLI2/GLI3 induces expression of BMP2/BMP4, HHIP, GLI1, PTCH1/PTCH2 and WNT2B group (WNT2B, WNT2, WNT3, WNT3A, WNT4, WNT5B, WNT5A, WNT6, WNT7A, WNT7B, WNT8B, WNT8A, WNT9B, WNT9A, WNT10A, WNT11, WNT16, WNT1).
- WNT2B group activates FZD2 group (FZD2, FZD3, FZD4, FZD5, FZD8, FZD6, FZD1, FZD7, FZD10, FZD9).
- FZD2 group activates DVL1/DVL3/DVL2.
- DVL1/DVL3/DVL2 inhibits GSK3B.
- GSK3B inhibits CTNNB1.
- CTNNB1 activates TCF7 group (TCF7, TCF7L1, TCF7L2, LEF1).
- KIF7 binds SUFU.

Genes:
- WNT2B (105596373): protein Wnt-2b isoform X1 [K00182]
- WNT2 (105598480): protein Wnt-2 [K00182]
- WNT3 (105585713): proto-oncogene Wnt-3 [K00312]
- WNT3A (105597682): protein Wnt-3a [K00312]
- WNT4 (105595022): protein Wnt-4 isoform X1 [K00408]
- WNT5B (105582958): protein Wnt-5b isoform X1 [K00444]
- WNT5A (105585595): protein Wnt-5a isoform X1 [K00444]
- WNT6 (105587053): protein Wnt-6 [K00445]
- WNT7A (105585815): protein Wnt-7a [K00572]
- WNT7B (105586922): protein Wnt-7b isoform X1 [K00572]
- WNT8B (105581836): protein Wnt-8b [K00714]
- WNT8A (105599827): protein Wnt-8a [K00714]
- WNT9B (105585688): protein Wnt-9b isoform X1 [K01064]
- WNT9A (105597681): protein Wnt-9a [K01064]
- WNT10A (105587052): protein Wnt-10a [K01357]
- WNT11 (105578717): protein Wnt-11 [K01384]
- WNT16 (105598493): protein Wnt-16 [K01558]
- APC (105590693): adenomatous polyposis coli protein isoform X1 [K02085]
- APC2 (105591719): adenomatous polyposis coli protein 2 isoform X1 [K02085]
- CTNNB1 (105573861): catenin beta-1 isoform X1 [K02105]
- AXIN1 (105574573): axin-1 isoform X1 [K02157]
- BAX (105595265): apoptosis regulator BAX isoform X1 [K02159]
- FZD2 (105585328): frizzled-2 [K02235]
- FZD3 (105579158): frizzled-3 isoform X1 [K02329]
- DVL1 (105572428): segment polarity protein dishevelled homolog DVL-1 isoform X1 [K02353]
- DVL3 (105573979): segment polarity protein dishevelled homolog DVL-3 isoform X1 [K02353]
- DVL2 (105582670): segment polarity protein dishevelled homolog DVL-2 isoform X1 [K02353]
- FZD4 (105592956): frizzled-4 [K02354]
- FZD5 (105580107): frizzled-5 [K02375]
- FZD8 (105597016): frizzled-8 [K02375]
- FZD6 (105586564): frizzled-6 isoform X1 [K02376]
- FZD1 (105573552): frizzled-1 [K02432]
- FZD7 (105580045): frizzled-7 [K02432]
- TCF7 (105599768): LOW QUALITY PROTEIN: transcription factor 7 [K02620]
- FZD10 (105591051): frizzled-10 [K02842]
- FZD9 (105593364): frizzled-9 [K02842]
- GSK3B (105589738): glycogen synthase kinase-3 beta isoform X1 [K03083; EC 2.7.11.26]
- WNT1 (105580466): proto-oncogene Wnt-1 [K03209]
- POLK (105599284): DNA polymerase kappa [K03511; EC 2.7.7.7]
- AXIN2 (105573034): axin-2 isoform X1 [K04385]
- GADD45G (105584287): growth arrest and DNA damage-inducible protein GADD45 gamma [K04402]
- GADD45B (105591754): growth arrest and DNA damage-inducible protein GADD45 beta [K04402]
- GADD45A (105595891): growth arrest and DNA damage-inducible protein GADD45 alpha [K04402]
- TP53 (105582225): cellular tumor antigen p53 isoform X1 [K04451]
- TCF7L1 (105587638): transcription factor 7-like 1 [K04490]
- TCF7L2 (105577906): transcription factor 7-like 2 isoform X1 [K04491]
- LEF1 (105571411): lymphoid enhancer-binding factor 1 isoform X1 [K04492]
- BMP4 (105586635): bone morphogenetic protein 4 [K04662]
- PTCH1 (105579525): patched 1 [K06225]
- SMO (105598563): smoothened homolog isoform X1 [K06226]
- SUFU (105581890): suppressor of fused [K06229]
- GLI3 (105596934): zinc finger protein GLI3 [K06230]
- HHIP (105580766): hedgehog interacting protein [K06231]
- CDKN1A (105592567): cyclin-dependent kinase inhibitor 1 [K06625]
- DDB2 (105592813): DNA damage-binding protein 2 isoform X1 [K10140]
- PTCH2 (105594605): patched 2 [K11101]
- SHH (105573097): sonic hedgehog protein [K11988]
- BAK1 (105593255): bcl-2 homologous antagonist/killer isoform X1 [K14021]
- GLI1 (105587257): zinc finger protein GLI1 [K16797]
- GLI2 (105588108): zinc finger protein GLI2 [K16798]
- KIF7 (105592401): kinesin-like protein KIF7 isoform X1 [K18806]
- BMP2 (105582098): bone morphogenetic protein 2 [K21283]

This pathway is Basal cell carcinoma - Cercocebus atys (sooty mangabey).
KEGG pathway caty05217
Class: Human Diseases > Cancer: specific types

Cancer of the skin is the most common cancer in Caucasians and basal cell carcinomas (BCC) account for 90% of all skin cancers. The vast majority of BCC cases are sporadic, though there is a rare familial syndrome basal cell nevus syndrome (BCNS, or Gorlin syndrome) that predisposes to development of BCC. In addition, there is strong epidemiological and genetic evidence that demonstrates UV exposure as a risk factor of prime importance. The development of basal cell carcinoma is associated with constitutive activation of sonic hedgehog signaling. The mutations in SMOH, PTCH1, and SHH in BCCs result in continuous activation of target genes. At a cellular level, sonic hedgehog signaling promotes cell proliferation. Mutations in TP53 are also found with high frequency (>50%) in sporadic BCC.
